beta-Alanine metabolism - Ursus americanus (American black bear)
KEGG pathway uar00410
Organism: Ursus americanus (American black bear) (Eukaryotes > Animals > Mammals > Carnivora)
Projected from a reference pathway through KEGG orthologs, so not all of it need apply to this organism.
Class: Metabolism > Metabolism of other amino acids

[Pyrimidine degradation, uracil => beta-alanine, thymine => 3-aminoisobutanoate (module M00046, complete in this genome)]
Step 1: Uracil <=> 5,6-Dihydrouracil. 5,6-Dihydrouracil + NADP+ <=> Uracil + NADPH + H+ (R00978, EC 1.3.1.2). Catalysed by dihydropyrimidine dehydrogenase (NADP+): DPYD (123795180).
Step 2: 5,6-Dihydrouracil <=> 3-Ureidopropionate. 5,6-Dihydrouracil + H2O <=> 3-Ureidopropionate (R02269, EC 3.5.2.2). Catalysed by dihydropyrimidinase: DPYS (123797809).
Step 3: 3-Ureidopropionate <=> beta-Alanine. 3-Ureidopropionate + H2O <=> beta-Alanine + CO2 + Ammonia (R00905, EC 3.5.1.6). Catalysed by beta-ureidopropionase: UPB1 (123795612).
Step 4: New starting compound: Thymine => (R)-5,6-Dihydrothymine. (R)-5,6-Dihydrothymine + NADP+ <=> Thymine + NADPH + H+ (R01415, EC 1.3.1.2). Catalysed by dihydropyrimidine dehydrogenase (NADP+): DPYD.
Step 5: (R)-5,6-Dihydrothymine => (R)-3-Ureidoisobutyrate. (R)-5,6-Dihydrothymine + H2O <=> (R)-3-Ureidoisobutyrate (R03055, EC 3.5.2.2). Catalysed by dihydropyrimidinase: DPYS.
Step 6: (R)-3-Ureidoisobutyrate => (R)-3-Amino-2-methylpropanoate. (R)-3-Ureidoisobutyrate + H2O <=> (R)-3-Amino-2-methylpropanoate + CO2 + Ammonia (R04666, EC 3.5.1.6). Catalysed by beta-ureidopropionase: UPB1.

[Malonate semialdehyde pathway, propanoyl-CoA => acetyl-CoA (module M00013, partly present)]
Step 1: Propanoyl-CoA <=> Propenoyl-CoA. Electron-transferring flavoprotein + Propanoyl-CoA <=> Reduced electron-transferring flavoprotein + Propenoyl-CoA (R04432, EC 1.3.8.1). Catalysed by butyryl-CoA dehydrogenase: ACADS (123788271). Alternatively: Propanoyl-CoA + Oxygen <=> Propenoyl-CoA + Hydrogen peroxide (R12356, EC 1.3.3.6). Catalysed by acyl-CoA oxidase: ACOX3 (123779190), ACOX1 (123802961).
Step 2: Propenoyl-CoA <=> 3-Hydroxypropionyl-CoA. 3-Hydroxypropionyl-CoA <=> Propenoyl-CoA + H2O (R03045, EC 4.2.1.17). Catalysed by enoyl-CoA hydratase: ECHS1 (123800011); enoyl-CoA hydratase / 3-hydroxyacyl-CoA dehydrogenase / 3,2-trans-enoyl-CoA isomerase: EHHADH (123778934); enoyl-CoA hydratase / long-chain 3-hydroxyacyl-CoA dehydrogenase: HADHA (123799939).
Step 3: 3-Hydroxypropionyl-CoA <=> 3-Hydroxypropanoate. 3-Hydroxypropanoate + CoA <=> 3-Hydroxypropionyl-CoA + H2O (R03158, EC 3.1.2.4). Catalysed by 3-hydroxyisobutyryl-CoA hydrolase: HIBCH (123798139).
Step 4: 3-Hydroxypropanoate <=> 3-Oxopropanoate. Reaction R01608. No gene is listed for this step.
Step 5: 3-Oxopropanoate => Acetyl-CoA. 3-Oxopropanoate + CoA + NAD+ <=> Acetyl-CoA + CO2 + NADH + H+ (R00705, EC 1.2.1.18, 1.2.1.27). Catalysed by malonate-semialdehyde dehydrogenase (acetylating) / methylmalonate-semialdehyde dehydrogenase: ALDH6A1 (123798993). Alternatively: 3-Oxopropanoate + CoA + NADP+ <=> Acetyl-CoA + CO2 + NADPH + H+ (R00706, EC 1.2.1.18). Catalysed by malonate-semialdehyde dehydrogenase (acetylating) / methylmalonate-semialdehyde dehydrogenase: ALDH6A1.

[Further reactions]
* beta-Alanine <=> 3-Oxopropanoate. beta-Alanine + 2-Oxoglutarate <=> 3-Oxopropanoate + L-Glutamate (R00908, EC 2.6.1.19). Catalysed by 4-aminobutyrate aminotransferase / (S)-3-amino-2-methylpropionate transaminase: ABAT (123783654).
* beta-Alanine <=> beta-Alanyl-L-lysine. ATP + L-Lysine + beta-Alanine <=> ADP + Orthophosphate + beta-Alanyl-L-lysine (R00910, EC 6.3.2.11). Catalysed by carnosine synthase: CARNS1 (123778450).
* beta-Alanine => beta-Alanyl-L-arginine. ATP + L-Arginine + beta-Alanine <=> ADP + Orthophosphate + beta-Alanyl-L-arginine (R00912, EC 6.3.2.11). Catalysed by carnosine synthase: CARNS1.
* beta-Alanine => Carnosine. ATP + L-Histidine + beta-Alanine <=> ADP + Orthophosphate + Carnosine (R01164, EC 6.3.2.11). Catalysed by carnosine synthase: CARNS1.
* Carnosine => beta-Alanine + L-Histidine. Carnosine + H2O <=> beta-Alanine + L-Histidine (R01166, EC 3.4.13.18, 3.4.13.20). Catalysed by beta-Ala-His dipeptidase: CNDP1 (123787479); cytosolic nonspecific dipeptidase: CNDP2 (123787478).
* beta-Alanine => beta-Alanyl-N(pi)-methyl-L-histidine. ATP + N(pi)-Methyl-L-histidine + beta-Alanine <=> ADP + Orthophosphate + beta-Alanyl-N(pi)-methyl-L-histidine (R03286, EC 6.3.2.11). Catalysed by carnosine synthase: CARNS1.
* beta-Alanyl-N(pi)-methyl-L-histidine => beta-Alanine. beta-Alanyl-N(pi)-methyl-L-histidine + H2O <=> beta-Alanine + N(pi)-Methyl-L-histidine (R03288, EC 3.4.13.20). Catalysed by beta-Ala-His dipeptidase: CNDP1.
* L-Aspartate => beta-Alanine. L-Aspartate <=> beta-Alanine + CO2 (R00489, EC 4.1.1.11, 4.1.1.15). Catalysed by glutamate decarboxylase: GAD2 (123778151), GAD1 (123780849), 123787432; sulfinoalanine decarboxylase / aspartate 1-decarboxylase: GADL1 (123777676), CSAD (123794708).
* Malonyl-CoA => Acetyl-CoA. Malonyl-CoA <=> Acetyl-CoA + CO2 (R00233, EC 4.1.1.9). Catalysed by malonyl-CoA decarboxylase: MLYCD (123791358).
* Spermine => Spermidine + 3-Aminopropanal. Spermine + Oxygen + H2O <=> Spermidine + 3-Aminopropanal + Hydrogen peroxide (R09076, EC 1.5.3.16). Catalysed by spermine oxidase: SMOX (123799438).
* 3-Aminopropanal => beta-Alanine. 3-Aminopropanal + NAD+ + H2O <=> beta-Alanine + NADH + H+ (R00904, EC 1.2.1.3, 1.2.1.5). Catalysed by aldehyde dehydrogenase (NAD+): ALDH16A1 (123776301), ALDH2 (123778961), ALDH3A2 (123779704), ALDH1B1 (123781178); aldehyde dehydrogenase (NAD(P)+): ALDH3B1 (123778394), 123778445, ALDH3A1 (123779715); aldehyde dehydrogenase family 9 member A1: ALDH9A1 (123800139); aldehyde dehydrogenase family 7 member A1: ALDH7A1 (123790399).
* 4-Aminobutyraldehyde => 4-Aminobutanoate. 4-Aminobutyraldehyde + NAD+ + H2O <=> 4-Aminobutanoate + NADH + H+ (R02549, EC 1.2.1.3). Catalysed by aldehyde dehydrogenase (NAD+): ALDH16A1, ALDH2, ALDH3A2, ALDH1B1; aldehyde dehydrogenase family 9 member A1: ALDH9A1; aldehyde dehydrogenase family 7 member A1: ALDH7A1.
* 1,3-Diaminopropane => 3-Aminopropanal. 1,3-Diaminopropane + Oxygen + H2O <=> 3-Aminopropanal + Ammonia + Hydrogen peroxide (R03139, EC 1.4.3.21). Catalysed by primary-amine oxidase: LOC123781833 (123781833), AOC3 (123781834), AOC2 (123781835).

[Compounds on the reference map, across all species]
Acetyl-CoA; L-Aspartate; Malonyl-CoA; beta-Alanine; Propanoyl-CoA; Uracil; L-Histidine; 3-Oxopropanoate; Spermidine; 4-Aminobutanoate; Malonate; Carnosine; 5,6-Dihydrouracil; 4-Aminobutyraldehyde; Spermine; Propynoate; Pantothenate; Propenoyl-CoA; 1,3-Diaminopropane; 3-Hydroxypropanoate; N-Acetyl-beta-alanine; beta-Alanyl-N(pi)-methyl-L-histidine; beta-Alanyl-CoA; 3-Ureidopropionate; D-4'-Phosphopantothenate; Quinolinate; beta-Alanyl-L-arginine; beta-Alanyl-L-lysine; 3-Aminopropanal; 3-Hydroxypropionyl-CoA; beta-Nitropropanoate; 3-Aminopropiononitrile

[Modules complete in this genome]
* Pyrimidine degradation, uracil => beta-alanine, thymine => 3-aminoisobutanoate (M00046)

[Related pathways]
* Fatty acid biosynthesis; Pyrimidine metabolism; Alanine, aspartate and glutamate metabolism; Arginine and proline metabolism; Propanoate metabolism; Pantothenate and CoA biosynthesis
